# Lipid metabolism > lipid degradation > fatty acid degradation > core beta-oxidation

Organism: Saccharum spontaneum
Source: MapMan bin assignment (PLAZA 5.0)

Lipid metabolism > lipid degradation > fatty acid degradation > core beta-oxidation > acyl CoA oxidase (ACX) (16):
- Sspon.03G0002780-3C
- Sspon.03G0021150-1A
- Sspon.03G0021150-1P
- Sspon.03G0021150-2B
- Sspon.03G0021150-3C
- Sspon.03G0021150-4D
- Sspon.05G0014880-1A
- Sspon.05G0014880-2C
- Sspon.05G0025170-1B
- Sspon.06G0016830-1A
- Sspon.06G0016830-1P
- Sspon.06G0016830-2B
- Sspon.06G0016830-3D
- Sspon.07G0012160-1A
- Sspon.07G0012160-2C
- Sspon.07G0012170-2B

Lipid metabolism > lipid degradation > fatty acid degradation > core beta-oxidation > multifunctional enzyme (MFP) (12):
Sspon.07G0009640-3C, Sspon.04G0013020-1A, Sspon.04G0013020-3D, Sspon.03G0014490-1T, Sspon.03G0014480-1A, Sspon.03G0042410-1C, Sspon.07G0009640-2B, Sspon.04G0013020-2B, Sspon.03G0014480-2B, Sspon.07G0009640-1A, Sspon.03G0014490-2C, Sspon.03G0014490-1A

Lipid metabolism > lipid degradation > fatty acid degradation > core beta-oxidation > 3-ketoacyl-CoA thiolase (KAT) (5):
- Sspon.04G0030660-2D
- Sspon.04G0030660-1C
- Sspon.01G0019000-2B
- Sspon.04G0030660-1P
- Sspon.01G0019000-1A

Identifier: 5.7.3.2
Parent bin: Lipid metabolism > lipid degradation > fatty acid degradation
Child terms with annotated genes: Lipid metabolism > lipid degradation > fatty acid degradation > core beta-oxidation > acyl CoA oxidase (ACX) (16); Lipid metabolism > lipid degradation > fatty acid degradation > core beta-oxidation > multifunctional enzyme (MFP) (12); Lipid metabolism > lipid degradation > fatty acid degradation > core beta-oxidation > 3-ketoacyl-CoA thiolase (KAT) (5)
